NAD(+) biosynthesis in Corynebacterium imitans

Class: Cofactor biosynthesis. Proteins placed by automatic annotation (unreviewed entries).

Sub-pathway: nicotinate D-ribonucleotide from nicotinate
Step 1 of 1: nicotinate phosphoribosyltransferase (EC 6.3.4.21). Genes: CIMIT_09635 (A0A076NI26)
  5-phospho-alpha-D-ribose 1-diphosphate + nicotinate + ATP + H2O = nicotinate beta-D-ribonucleotide + ADP + phosphate + diphosphate [RHEA:36163]

Sub-pathway: quinolinate from iminoaspartate
Step 1 of 1: quinolinate synthase (EC 2.5.1.72). Genes: nadA (CIMIT_00270, A0A076NGV2)
  iminosuccinate + dihydroxyacetone phosphate = quinolinate + phosphate + 2 H2O + H(+) [RHEA:25888]

Sub-pathway: nicotinate D-ribonucleotide from quinolinate
Step 1 of 1: nicotinate-nucleotide diphosphorylase (carboxylating) (EC 2.4.2.19). Genes: CIMIT_00275 (A0A076NDS5)
  nicotinate beta-D-ribonucleotide + CO2 + diphosphate = quinolinate + 5-phospho-alpha-D-ribose 1-diphosphate + 2 H(+) [RHEA:12733]

Sub-pathway: deamido-NAD(+) from nicotinate D-ribonucleotide
Step 1 of 1: nicotinate-nucleotide adenylyltransferase (EC 2.7.7.18). Genes: nadD (CIMIT_09230, A0A076NPF2)
  nicotinate beta-D-ribonucleotide + ATP + H(+) = deamido-NAD(+) + diphosphate [RHEA:22860]

Sub-pathway: NAD(+) from deamido-NAD(+) (ammonia route)
Step 1 of 1: NAD(+) synthase (EC 6.3.1.5). Genes: nadE (CIMIT_09710, A0A076NPL7)
  deamido-NAD(+) + NH4(+) + ATP = AMP + diphosphate + NAD(+) + H(+) [RHEA:21188]
